5-phospho-alpha-D-ribose 1-diphosphate biosynthesis in Dickeya chrysanthemi Ech1591

Class: Metabolic intermediate biosynthesis. Proteins placed by automatic annotation (unreviewed entries).

Sub-pathway: 5-phospho-alpha-D-ribose 1-diphosphate from D-ribose 5-phosphate (route I)
Step 1 of 1: ribose-phosphate diphosphokinase (EC 2.7.6.1). Genes: prs (Dd1591_2068, C6CHL3)
  D-ribose 5-phosphate + ATP = 5-phospho-alpha-D-ribose 1-diphosphate + AMP + H(+) [RHEA:15609]

Sub-pathway: 5-phospho-alpha-D-ribose 1-diphosphate from D-ribose 5-phosphate (route II)
Step 3 of 3: ribose 1,5-bisphosphate phosphokinase (EC 2.7.4.23). Genes: phnN (Dd1591_2687, C6CMZ0)
  alpha-D-ribose 1,5-bisphosphate + ATP = 5-phospho-alpha-D-ribose 1-diphosphate + ADP [RHEA:20109]

Not placed at a step:
Member: phosphopentomutase (EC 5.4.2.7). Genes: deoB (Dd1591_3450, C6CJN0)
  2-deoxy-alpha-D-ribose 1-phosphate = 2-deoxy-D-ribose 5-phosphate [RHEA:27658]
  alpha-D-ribose 1-phosphate = D-ribose 5-phosphate [RHEA:18793]
